Pathway: Vitamin B6 metabolism - Nitrosomonas domestica wSCUT-1
KEGG pathway ndm00750
Organism: Nitrosomonas domestica wSCUT-1
Genes are placed on KEGG's reference pathway by orthology. The organism may not use every step.
Only part of this genome's gene assignments is listed here.
Class: Metabolism > Metabolism of cofactors and vitamins

## Reactions
- O-Phospho-4-hydroxy-L-threonine => 2-Amino-3-oxo-4-phosphonooxybutyrate. O-Phospho-4-hydroxy-L-threonine + NAD+ <=> 2-Amino-3-oxo-4-phosphonooxybutyrate + NADH + H+ (R05681, EC 1.1.1.262). Catalysed by 4-hydroxythreonine-4-phosphate dehydrogenase: pdxA (RBH92_06155).
- 2-Amino-3-oxo-4-phosphonooxybutyrate => 3-Amino-2-oxopropyl phosphate. 2-Amino-3-oxo-4-phosphonooxybutyrate <=> 3-Amino-2-oxopropyl phosphate + CO2 (R07406, EC 1.1.1.262). Catalysed by 4-hydroxythreonine-4-phosphate dehydrogenase: pdxA.
